A KEGG organism pathway
Organism: Enterobacter sichuanensis (Prokaryotes > Bacteria > Enterobacteria > Enterobacter)
Derived from the reference map by orthology, which does not show that the pathway is active here.

## Reactions
- D-Glucose 1-phosphate => dTDP-glucose. dTTP + D-Glucose 1-phosphate <=> Diphosphate + dTDP-glucose (R02328, EC 2.7.7.24). Catalysed by glucose-1-phosphate thymidylyltransferase: rfbA (C1N69_14935).
- dTDP-glucose => dTDP-4-oxo-6-deoxy-D-glucose. dTDP-glucose <=> dTDP-4-oxo-6-deoxy-D-glucose + H2O (R06513, EC 4.2.1.46). Catalysed by dTDP-glucose 4,6-dehydratase: rfbB (C1N69_14940).

## Compounds on the reference map, across all species
D-Glucose 1-phosphate; dTDP-glucose; dTDP-4-amino-4,6-dideoxy-D-glucose; Acarbose; dTDP-4-oxo-6-deoxy-D-glucose; Validamycin A; 2-epi-5-epi-Valiolone; 2-epi-5-epi-Valiolone 7-phosphate; 5-epi-Valiolone 7-phosphate; 5-epi-Valiolone; 2-Keto-5-epi-valiolone; Valienone; Valienone 7-phosphate; Salbostatin; Cetoniacytone A; Validoxylamine A; alpha-D-Sedoheptulopyranose 7-phosphate; Acarbose 7IV-phosphate; 5-epi-Valiolol 7-phosphate; 1-epi-Valienol 7-phosphate; 1,7-Diphospho-1-epi-valienol; NDP-1-epi-valienol 7-phosphate; dTDP-acarviose-7-phosphate; 1-epi-Valienol 1-phosphate; NDP-1-epi-valienol; Salbostatin 6'-phosphate; Validamine 7-phosphate; Validone 7-phosphate; Validoxylamine A 7'-phosphate; 2-Amino-5-epi-valiolone; 2-Aminovalienone; Cetoniacytone B; Validamycin B; Valienol 1-phosphate; GDP-valienol; Valienol 7-phosphate

This pathway is Acarbose and validamycin biosynthesis - Enterobacter sichuanensis.
KEGG pathway esh00525
Class: Metabolism > Biosynthesis of other secondary metabolites

## Related pathways
- Pentose phosphate pathway; Amino sugar and nucleotide sugar metabolism
